L-threonine biosynthesis in Amycolatopsis xylanica

Class: Amino-acid biosynthesis. Proteins placed by automatic annotation (unreviewed entries).

Sub-pathway: L-threonine from L-aspartate
Step 1 of 5: aspartate kinase (EC 2.7.2.4). Genes: SAMN05421504_102472 (A0A1H2ZCW7)
  L-aspartate + ATP = 4-phospho-L-aspartate + ADP [RHEA:23776]
Step 2 of 5: aspartate-semialdehyde dehydrogenase (EC 1.2.1.11). Genes: asd (SAMN05421504_102471, A0A1H2ZD48)
  L-aspartate 4-semialdehyde + phosphate + NADP(+) = 4-phospho-L-aspartate + NADPH + H(+) [RHEA:24284]
Step 3 of 5: homoserine dehydrogenase (EC 1.1.1.3). Genes: SAMN05421504_103478 (A0A1H3DRA8)
  L-homoserine + NAD(+) = L-aspartate 4-semialdehyde + NADH + H(+) [RHEA:15757]
  L-homoserine + NADP(+) = L-aspartate 4-semialdehyde + NADPH + H(+) [RHEA:15761]
Step 4 of 5: homoserine kinase (EC 2.7.1.39). Genes: thrB (SAMN05421504_103476, A0A1H3DQF7)
  L-homoserine + ATP = O-phospho-L-homoserine + ADP + H(+) [RHEA:13985]
Step 5 of 5: threonine synthase (EC 4.2.3.1). Genes: SAMN05421504_103477 (A0A1H3DSE5)
  O-phospho-L-homoserine + H2O = L-threonine + phosphate [RHEA:10840]
